Citric acid cycle in Micrococcus luteus 1058 MLUT
Subsystem of AGORA2 Micrococcus luteus 1058 MLUT, a genome-scale metabolic model of Micrococcus luteus 1058 MLUT, version 2.01. It holds 16 reactions and 12 genes.
Reactions are grouped by the subsystem they have in other AGORA2 strains.

1. aconitase (half-reaction A, Citrate hydro-lyase) (ACONTa), EC 4.2.1.3
   Citrate ⇌ cis-Aconitate + H2O  (cytoplasm)
   Genes: Micrococcus_luteus_1058_MLUT__.RAST.CDS.1087 and Micrococcus_luteus_1058_MLUT__.RAST.CDS.1087

2. aconitase (half-reaction B, Isocitrate hydro-lyase) (ACONTb), EC 4.2.1.3
   cis-Aconitate + H2O ⇌ Isocitrate  (cytoplasm)
   Genes: Micrococcus_luteus_1058_MLUT__.RAST.CDS.1087 and Micrococcus_luteus_1058_MLUT__.RAST.CDS.1087

3. Isocitrate lyase (ICL), EC 4.1.3.1
   Isocitrate → glyoxylate + Succinate  (cytoplasm)
   Genes: Micrococcus_luteus_1058_MLUT__.RAST.CDS.1719

4. succinate dehydrogenase (SUCD1), EC 1.3.5.2
   FAD + Succinate ⇌ FADH2 + Fumarate  (cytoplasm)
   Genes: Micrococcus_luteus_1058_MLUT__.RAST.CDS.84 or Micrococcus_luteus_1058_MLUT__.RAST.CDS.85 or (Micrococcus_luteus_1058_MLUT__.RAST.CDS.86 and Micrococcus_luteus_1058_MLUT__.RAST.CDS.87 and unknown gene)

5. fumarate reductase (FRD2), EC 1.3.99.1
   Fumarate + Menaquinol 8 → Menaquinone 8 + Succinate  (cytoplasm)
   Genes: Micrococcus_luteus_1058_MLUT__.RAST.CDS.86 or (Micrococcus_luteus_1058_MLUT__.RAST.CDS.84 and unknown genes and Micrococcus_luteus_1058_MLUT__.RAST.CDS.85 and unknown gene) or (Micrococcus_luteus_1058_MLUT__.RAST.CDS.87 and Micrococcus_luteus_1058_MLUT__.RAST.CDS.86)

6. Malate dehydrogenase (menaquinone 8 as acceptor) (MDH3), EC 1.1.5.4
   L-malate + Menaquinone 8 → Menaquinol 8 + Oxaloacetate  (cytoplasm)
   Genes: Micrococcus_luteus_1058_MLUT__.RAST.CDS.2235

7. Malate Dehydrogenase (MDH), EC 1.1.1.299, 1.1.1.37
   L-malate + NAD+ ⇌ H+ + NADH + Oxaloacetate  (cytoplasm)
   Genes: Micrococcus_luteus_1058_MLUT__.RAST.CDS.576

8. Oxaloacetate synthase, reversible (OAASr), EC 2.3.3.1, 2.3.3.3, 4.1.3.7
   Citrate + CoA + H+ ⇌ Acetyl-CoA + H2O + Oxaloacetate  (cytoplasm)
   Genes: Micrococcus_luteus_1058_MLUT__.RAST.CDS.868

9. succinate dehydrogenase (irreversible) (SUCDi), EC 1.3.5.2
   Ubiquinone-8 + Succinate → Fumarate + Ubiquinol-8  (cytoplasm)
   Genes: Micrococcus_luteus_1058_MLUT__.RAST.CDS.86 or (unknown gene and Micrococcus_luteus_1058_MLUT__.RAST.CDS.85 and unknown genes and Micrococcus_luteus_1058_MLUT__.RAST.CDS.84) or (Micrococcus_luteus_1058_MLUT__.RAST.CDS.86 and Micrococcus_luteus_1058_MLUT__.RAST.CDS.87)

10. fumarate reductase (FRD3), EC 1.3.99.1
   2-Demethylmenaquinol 8 + Fumarate → 2-Demethylmenaquinone 8 + Succinate  (cytoplasm)
   Genes: Micrococcus_luteus_1058_MLUT__.RAST.CDS.86 or (Micrococcus_luteus_1058_MLUT__.RAST.CDS.85 and unknown genes and Micrococcus_luteus_1058_MLUT__.RAST.CDS.84) or (Micrococcus_luteus_1058_MLUT__.RAST.CDS.86 and Micrococcus_luteus_1058_MLUT__.RAST.CDS.87)

11. succinyl-CoA synthetase (ADP-forming) (SUCOAS), EC 6.2.1.5
   ATP + CoA + Succinate ⇌ ADP + phosphate + Succinyl-CoA  (cytoplasm)
   Genes: Micrococcus_luteus_1058_MLUT__.RAST.CDS.1115 and Micrococcus_luteus_1058_MLUT__.RAST.CDS.1116

12. fumarate reductase (FRD7), EC 1.3.99.1
   Fumarate + Ubiquinol-8 → Ubiquinone-8 + Succinate  (cytoplasm)

13. Fumarase (FUM), EC 4.2.1.2
   Fumarate + H2O ⇌ L-malate  (cytoplasm)
   Genes: Micrococcus_luteus_1058_MLUT__.RAST.CDS.1329

14. (S)-Malate:FAD oxidoreductase, irreversible (MALFADOi)
   FAD + L-malate → FADH2 + Oxaloacetate  (cytoplasm)
   Genes: Micrococcus_luteus_1058_MLUT__.RAST.CDS.2235

15. Malate dehydrogenase (ubiquinone 8 as acceptor) (MDH2), EC 1.1.5.4
   L-malate + Ubiquinone-8 → Oxaloacetate + Ubiquinol-8  (cytoplasm)
   Genes: Micrococcus_luteus_1058_MLUT__.RAST.CDS.2235

16. succinate dehyrdogenase (SUCD4), EC 1.3.99.1
   FADH2 + Ubiquinone-8 ⇌ FAD + Ubiquinol-8  (cytoplasm)
   Genes: (Micrococcus_luteus_1058_MLUT__.RAST.CDS.86 and Micrococcus_luteus_1058_MLUT__.RAST.CDS.87) or Micrococcus_luteus_1058_MLUT__.RAST.CDS.84 or Micrococcus_luteus_1058_MLUT__.RAST.CDS.85

Genes: Micrococcus_luteus_1058_MLUT__.RAST.CDS.1087, Micrococcus_luteus_1058_MLUT__.RAST.CDS.86, Micrococcus_luteus_1058_MLUT__.RAST.CDS.84, Micrococcus_luteus_1058_MLUT__.RAST.CDS.85, Micrococcus_luteus_1058_MLUT__.RAST.CDS.87, Micrococcus_luteus_1058_MLUT__.RAST.CDS.1329, Micrococcus_luteus_1058_MLUT__.RAST.CDS.1719, Micrococcus_luteus_1058_MLUT__.RAST.CDS.2235, Micrococcus_luteus_1058_MLUT__.RAST.CDS.576, Micrococcus_luteus_1058_MLUT__.RAST.CDS.868, Micrococcus_luteus_1058_MLUT__.RAST.CDS.1115, Micrococcus_luteus_1058_MLUT__.RAST.CDS.1116